Path2Models BMID000000141562: Vitamin B6 metabolism
Organism: Burkholderia sp. (strain CCGE1003)
24 reactions and 17 genes.
The model assigns no subsystems; reactions are grouped by the KEGG pathway of their KEGG reaction, so a group may be only a fragment of its pathway. Arrows are two-way because the pipeline did not curate directions.

reaction | equation | compartment | EC | gene rule | PMID
Pyridoxamine-5'-phosphate:oxygen oxidoreductase (deaminating) | H2O + pyridoxamine 5'-phosphate(1-) + dioxygen ⇌ NH4(+) + pyridoxal 5'-phosphate + hydrogen peroxide | intracellular | 1.4.3.5 | BC1003_2807 or MetaCyc_GBXV_2857_MONOMER | -
Pyridoxamine:oxygen oxidoreductase (deaminating) | H2O + dioxygen + pyridoxaminium(1+) ⇌ NH4(+) + hydrogen peroxide + pyridoxal | intracellular | 1.4.3.5 | BC1003_2807 | -
2-(Acetamidomethylene)succinate amidohydrolase (deaminating, decarboxylating) | H(+) + 2-(acetamidomethylidene)succinate(2-) + 2 H2O ⇌ CO(2) + NH4(+) + 4-oxobutanoate + acetate | intracellular | 3.5.1.29 | - | -
3-Hydroxy-2-methylpyridine-4,5-dicarboxylate 4-carboxy-lyase | H(+) + 5-hydroxy-6-methylpyridine-3,4-dicarboxylate ⇌ CO(2) + 5-hydroxy-6-methylpyridine-3-carboxylate | intracellular | 4.1.1.51 | - | -
3-hydroxy-2-methylpyridine-5-carboxylate,NADPH:oxygen oxidoreductase (decyclizing) | 5-hydroxy-6-methylpyridine-3-carboxylate + dioxygen + NADPH ⇌ 2-(acetamidomethylidene)succinate(2-) + NADP(+) | intracellular | 1.14.12.4 | - | -
Pyridoxine:NADP+ 4-oxidoreductase | H(+) + pyridoxal + NADPH ⇌ pyridoxine + NADP(+) | intracellular | 1.1.1.65 | BC1003_2807 | -
ATP:pyridoxine 5'-phosphotransferase | H(+) + pyridoxine 5'-phosphate(2-) + ADP ⇌ ATP + pyridoxine | intracellular | 2.7.1.-, 2.7.1.35 | BC1003_2175 or MetaCyc_GBXV_2201_MONOMER | -
Pyridoxine:oxygen oxidoreductase (deaminating) | dioxygen + pyridoxine ⇌ hydrogen peroxide + pyridoxal | intracellular | 1.1.3.12, 1.4.3.5 | BC1003_2807 | -
ATP:pyridoxal 5'-phosphotransferase | H(+) + pyridoxal 5'-phosphate + ADP ⇌ ATP + pyridoxal | intracellular | 2.7.1.35 | BC1003_2175 or MetaCyc_GBXV_2201_MONOMER | -
pyridoxal-5'-phosphate phosphohydrolase | pyridoxal + phosphate ⇌ pyridoxal 5'-phosphate + H2O | intracellular | 3.1.3.74 | BC1003_2175 | -
Pyridoxine 5-phosphate:oxygen oxidoreductase | dioxygen + pyridoxine 5'-phosphate(2-) ⇌ pyridoxal 5'-phosphate + hydrogen peroxide | intracellular | 1.4.3.5 | BC1003_2807 or MetaCyc_GBXV_2857_MONOMER | -
Pyridoxal:NAD+ 4-oxidoreductase | H(+) + NADH(2-) + 4-pyridoxolactone ⇌ pyridoxal + NAD(+) | intracellular | 1.1.1.107 | MetaCyc_GBXV_2559_MONOMER or MetaCyc_GBXV_2693_MONOMER or MetaCyc_GBXV_3655_MONOMER or MetaCyc_GBXV_4733_MONOMER | -
NAD-dependent threonine 4-phosphate dehydrogenase | 2 H(+) + NADH(2-) + (2S)-2-amino-3-oxo-4-(phosphonatooxy)butanoate ⇌ 4-(phosphonooxy)-L-threonine + NAD(+) | intracellular | 1.1.1.262 | BC1003_0401 or BC1003_0576 | -
4-phospho-D-erythronate:NAD+ 2-oxidoreductase | H(+) + NADH(2-) + (R)-3-hydroxy-2-oxo-4-(phosphonatoooxy)butanoate ⇌ 4-O-phosphonato-D-erythronate(3-) + NAD(+) | intracellular | 1.1.1.290 | - | -
D-erythrose 4-phosphate:NAD+ oxidoreductase | H2O + D-erythrose 4-phosphate(2-) + NAD(+) ⇌ 2 H(+) + NADH(2-) + 4-O-phosphonato-D-erythronate(3-) | intracellular | 1.2.1.72 | MetaCyc_GBXV_3019_MONOMER | -
O-Phospho-4-hydroxy-L-threonine phospho-lyase (adding water) | H2O + 4-(phosphonooxy)-L-threonine ⇌ 4-hydroxy-L-threonine + phosphate | intracellular | 4.2.3.1 | BC1003_1521 | -
O-Phospho-4-hydroxy-L-threonine:2-oxoglutarate aminotransferase | 2-oxoglutarate + 4-(phosphonooxy)-L-threonine ⇌ (R)-3-hydroxy-2-oxo-4-(phosphonatoooxy)butanoate + L-glutamate | intracellular | 2.6.1.52 | BC1003_2606 or MetaCyc_GBXV_2649_MONOMER | -
Pyridoxamine:pyruvate aminotransferase | pyruvate + pyridoxaminium(1+) ⇌ pyridoxal + L-alanine zwitterion | intracellular | 2.6.1.30 | MetaCyc_GBXV_4768_MONOMER | -
pyridoxine-5'-phosphate phosphohydrolase | H2O + pyridoxine 5'-phosphate(2-) ⇌ pyridoxine + phosphate | intracellular | 3.1.3.74 | BC1003_2175 | -
R07406 | 2 H(+) + (2S)-2-amino-3-oxo-4-(phosphonatooxy)butanoate ⇌ 3-ammonio-2-oxopropyl phosphate(1-) + CO(2) | intracellular | 1.1.1.262 | - | -
pyridoxine 5'-phosphate synthase | H(+) + 2 H2O + pyridoxine 5'-phosphate(2-) + phosphate ⇌ 3-ammonio-2-oxopropyl phosphate(1-) + 1-deoxy-D-xylulose 5-phosphate(2-) | intracellular | 2.6.99.2 | BC1003_2504 or MetaCyc_GBXV_2545_MONOMER | -
ATP:pyridoxal 5'-phosphotransferase | H(+) + pyridoxamine 5'-phosphate(1-) + ADP ⇌ ATP + pyridoxaminium(1+) | intracellular | 2.7.1.35 | BC1003_2175 or MetaCyc_GBXV_2201_MONOMER | -
pyridoxamine-5'-phosphate phosphohydrolase | H2O + pyridoxamine 5'-phosphate(1-) ⇌ pyridoxaminium(1+) + phosphate | intracellular | 3.1.3.74 | BC1003_2175 | -
4-Pyridoxolactone lactonohydrolase | H(+) + 4-pyridoxate ⇌ 4-pyridoxolactone + H2O | intracellular | 3.1.1.27 | - | -